Organism: Tetracentron sinense. Proteins placed by automatic annotation (unreviewed entries).

Member: cellulose synthase (UDP-forming) (EC 2.4.1.12). Genes: HHK36_025778 (A0A834YM19), HHK36_022484 (A0A834YPP2), HHK36_021480 (A0A834YPT6), HHK36_013797 (A0A834Z408), HHK36_017323 (A0A834Z485), HHK36_013976 (A0A834Z7Z0), HHK36_009331 (A0A835DIA8), HHK36_008875 (A0A835DKD6), HHK36_001709 (A0A835DV94)
  [(1->4)-beta-D-glucosyl](n) + UDP-alpha-D-glucose = [(1->4)-beta-D-glucosyl](n+1) + UDP + H(+) [RHEA:19929]

Pathway: plant cellulose biosynthesis (glycan metabolism) in Tetracentron sinense.
